Path2Models BMID000000142117: Taurine and hypotaurine metabolism
Organism: Plasmodium cynomolgi strain B
1 reaction and 4 genes.
The model assigns no subsystems; reactions are grouped by the KEGG pathway of their KEGG reaction, so a group may be only a fragment of its pathway. Arrows are two-way because the pipeline did not curate directions.

- H2O + NAD(+) + L-glutamate <=> H(+) + NADH(2-) + NH4(+) + 2-oxoglutarate in the intracellular. L-glutamate:NAD+ oxidoreductase (deaminating) (EC 1.4.1.2, 1.4.1.3, 1.4.1.4), encoded by PCYB_012500 or PCYB_132800 or PCYB_134020 or PCYB_132360. KEGG R00243.